One subsystem of EMBL GEMs Formivibrio citricus DSM 6150, a genome-scale metabolic model of Formivibrio citricus DSM 6150: 37 reactions and 35 genes.
The model file names no subsystems; reactions are grouped by the subsystem or pathway that their identifiers have in BiGG, VMH, KEGG or MetaCyc, so a group may be only a fragment of its pathway.

1. 3-deoxy -D-manno-octulosonic -acid 8-phosphate synthase, EC 2.5.1.55
   D-Arabinose 5-phosphate + H2O + Phosphoenolpyruvate → 3-Deoxy-D-manno-octulosonate 8-phosphate + Phosphate  (cytosol)
   Genes: WP_091192192.1

2. 3-deoxy-manno-octulosonate-8-phosphatase, EC 3.1.3.45
   H2O + 3-Deoxy-D-manno-octulosonate 8-phosphate → 3-Deoxy-D-manno-2-octulosonate + Phosphate  (cytosol)
   Genes: WP_091192345.1

3. 3-deoxy-manno-octulosonate cytidylyltransferase, EC 2.7.7.38
   CTP + 3-Deoxy-D-manno-2-octulosonate → CMP-3-deoxy-D-manno-octulosonate + Diphosphate  (cytosol)
   Genes: WP_091194429.1

4. 3-deoxy-D-manno-octulosonic acid transferase, EC 2.4.99.12
   CMP-3-deoxy-D-manno-octulosonate + 2,3,2'3'-Tetrakis(beta-hydroxymyristoyl)-D-glucosaminyl-1,6-beta-D-glucosamine 1,4'-bisphosphate → CMP + H+ + KDO-lipid IV(A)  (cytosol)
   Genes: WP_091193374.1

5. 3-deoxy-D-manno-octulosonic acid transferase, EC 2.4.99.13
   CMP-3-deoxy-D-manno-octulosonate + KDO-lipid IV(A) → CMP + H+ + KDO(2)-lipid IV(A)  (cytosol)
   Genes: WP_091193374.1

6. Endotoxin Synthesis (lauroyl transferase), EC 2.3.1.241
   Dodecanoyl-ACP (n-C12:0ACP) + KDO(2)-lipid IV(A) → Acyl carrier protein + KDO(2)-lipid IV(A) with laurate  (cytosol)
   Genes: WP_091190131.1 or WP_091190135.1

7. UDP-N-acetylglucosamine acyltransferase, EC 2.3.1.129
   (R)-3-Hydroxytetradecanoyl-[acyl-carrier protein] + UDP-N-acetyl-D-glucosamine ⇌ Acyl carrier protein + UDP-3-O-(3-hydroxytetradecanoyl)-N-acetylglucosamine  (cytosol)
   Genes: WP_091191923.1 or (WP_091191923.1 and WP_091194687.1)

8. UDP-3-O-acetylglucosamine deacetylase, EC 3.5.1.108
   H2O + UDP-3-O-(3-hydroxytetradecanoyl)-N-acetylglucosamine → Acetate + UDP-3-O-(3-hydroxytetradecanoyl)-D-glucosamine  (cytosol)
   Genes: WP_091190197.1

9. UDP-3-O-(3-hydroxymyristoyl)glucosamine acyltransferase, EC 2.3.1.191
   (R)-3-Hydroxytetradecanoyl-[acyl-carrier protein] + UDP-3-O-(3-hydroxytetradecanoyl)-D-glucosamine → Acyl carrier protein + H+ + UDP-2,3-bis(3-hydroxytetradecanoyl)glucosamine  (cytosol)
   Genes: WP_091191928.1

10. Lipid A disaccaride synthase, EC 2.4.1.182
   2,3-Bis(3-hydroxytetradecanoyl)-beta-D-glucosaminyl 1-phosphate + UDP-2,3-bis(3-hydroxytetradecanoyl)glucosamine → H+ + Lipid A Disaccharide + UDP  (cytosol)
   Genes: WP_091191920.1

11. Tetraacyldisaccharide 4'kinase, EC 2.7.1.130
   ATP + Lipid A Disaccharide → ADP + H+ + 2,3,2'3'-Tetrakis(beta-hydroxymyristoyl)-D-glucosaminyl-1,6-beta-D-glucosamine 1,4'-bisphosphate  (cytosol)
   Genes: WP_091194424.1

12. UDP-sugar hydrolase, EC 3.6.1.54
   H2O + UDP-2,3-bis(3-hydroxytetradecanoyl)glucosamine → 2 H+ + 2,3-Bis(3-hydroxytetradecanoyl)-beta-D-glucosaminyl 1-phosphate + UMP  (cytosol)
   Genes: WP_091190589.1 or WP_091192422.1 or WP_091193294.1

13. Endotoxin Synthesis (myristoyl transferase), EC 2.3.1.243
   KDO(2)-lipid IV(A) with laurate + Myristoyl-ACP (n-C14:0ACP) → Acyl carrier protein + KDO(2)-lipid (A)  (cytosol)

14. Heptosyltransferase I (LPS core synthesis), EC 2.4
   ADP-L-glycero-D-manno-heptose + KDO(2)-lipid (A) → ADP + H+ + Heptosyl-kdo2-lipidA  (cytosol)
   Genes: WP_091193369.1

15. Heptosyltransferase II (LPS core synthesis), EC 2
   ADP-L-glycero-D-manno-heptose + Heptosyl-kdo2-lipidA → ADP + H+ + Heptosyl-heptosyl-kdo2-lipidA  (cytosol)
   Genes: WP_091190715.1

16. Glucosyltransferase (LPS core synthesis) (glucosyl-(1->4Hep1)-heptosyl-(1->3)-heptosyl-(1->5)-kdo2-lipidA)
   Heptosyl-heptosyl-kdo2-lipidA + UDPglucose → H+ + UDP + Glucosyl-heptosyl-heptosyl-kdo2-lipidA  (cytosol)
   Genes: WP_091190768.1

17. Heptosyltransferase (LPS core synthesis) (heptosyl-(1->3Hep2)-glucosyl-(1->4Hep1)-heptosyl-(1->3)-heptosyl-(1->5)-kdo2-lipidA)
   ADP-L-glycero-D-manno-heptose + Glucosyl-heptosyl-heptosyl-kdo2-lipidA → ADP + H+ + Heptosyl-glucosyl-heptosyl-heptosyl-kdo2-lipidA  (cytosol)

18. Geobacter metallireucens modelified lipid A transport via ABC system (periplasm)
   ATP [cytosol] + H2O [cytosol] + Heptosyl-glucosyl-heptosyl-heptosyl-kdo2-lipidA [cytosol] → ADP [cytosol] + H+ [cytosol] + Phosphate [cytosol] + Heptosyl-glucosyl-heptosyl-heptosyl-kdo2-lipidA [periplasm]
   Genes: WP_091192556.1

19. 4-amino-4-deoxy-L-arabinotransferase (LPS lipid A modification, periplasmic face of membrane))
   Undecaprenyl phosphate-4-amino-4-deoxy-L-arabinose + Heptosyl-glucosyl-heptosyl-heptosyl-kdo2-lipidA → Undecaprenyl phosphate + 4-Amino-4-deoxy-L-arabinose modified core oligosaccharide lipid A (G. metallireducens, variant 1)  (periplasm)
   Genes: WP_091192697.1

20. G. metallireducens core lipid A transport via ABC system (periplasm to extracellular)
   ATP [cytosol] + H2O [cytosol] + 4-Amino-4-deoxy-L-arabinose modified core oligosaccharide lipid A (G. metallireducens, variant 1) [periplasm] → ADP [cytosol] + H+ [cytosol] + Phosphate [cytosol] + 4-Amino-4-deoxy-L-arabinose modified core oligosaccharide lipid A (G. metallireducens, variant 1) [extracellular space]

21. Undecaprenyl phosphate transport (cytoplasm to periplasm)
   Undecaprenyl phosphate [periplasm] → Undecaprenyl phosphate [cytosol]

22. Undecaprenyl phosphate-L-Ara4FN transferase
   Undecaprenyl phosphate + Uridine 5''-diphospho-{beta}-4-deoxy-4-formamido-L-arabinose → Undecaprenyl phosphate-4-amino-4-formyl-L-arabinose + UDP  (cytosol)
   Genes: WP_091191642.1 or WP_091192702.1

23. Undecaprenyl phosphate-L-Ara4FN formylase
   H2O + Undecaprenyl phosphate-4-amino-4-formyl-L-arabinose → Formate + Undecaprenyl phosphate-4-amino-4-deoxy-L-arabinose  (cytosol)
   Genes: WP_091195675.1

24. Transport (cytoplasm to periplasm)
   Undecaprenyl phosphate-4-amino-4-deoxy-L-arabinose [cytosol] → Undecaprenyl phosphate-4-amino-4-deoxy-L-arabinose [periplasm]

25. Lipid A transport via ABC system (periplasm)
   ATP [cytosol] + H2O [cytosol] + KDO(2)-lipid (A) [cytosol] → ADP [cytosol] + H+ [cytosol] + Phosphate [cytosol] + KDO(2)-lipid (A) [periplasm]
   Genes: WP_091190127.1 or WP_091192556.1

26. Lipid A transport via ABC system (periplasm to extracellular)
   ATP [cytosol] + H2O [cytosol] + KDO(2)-lipid (A) [periplasm] → ADP [cytosol] + H+ [cytosol] + Phosphate [cytosol] + KDO(2)-lipid (A) [extracellular space]

27. Phosphoethanolamine transferase (c-C16:1)
   KDO(2)-lipid (A) + Phosphatidylethanolamine (dihexadec-9enoyl, n-C16:1) → 1,2-Diacyl-sn-glycerol (dihexadec-9-enoyl, n-C16:1) + Phosphoethanolamine KDO(2)-lipid (A)  (periplasm)

28. Phosphoethanolamine lipid A transport via vector (periplasm to extracellular)
   Phosphoethanolamine KDO(2)-lipid (A) [periplasm] → Phosphoethanolamine KDO(2)-lipid (A) [extracellular space]

29. Phosphoethanolamine transferase (c-C16:1)
   KDO(2)-lipid (A) + Phosphatidylethanolamine (dioctadec-11-enoyl, n-C18:1) → 1,2-Diacyl-sn-glycerol (dioctadec-11-enoyl, n-C18:1) + Phosphoethanolamine KDO(2)-lipid (A)  (periplasm)

30. Sedoheptulose 7-phosphate isomerase, EC 5.3.1.28
   Sedoheptulose 7-phosphate → D-Glycero-D-manno-heptose 7-phosphate  (cytosol)
   Genes: WP_091191575.1 or WP_091193896.1

31. D-glycero-D-manno-heptose 7-phosphate kinase
   ATP + D-Glycero-D-manno-heptose 7-phosphate → ADP + D-Glycero-D-manno-heptose 1,7-bisphosphate + H+  (cytosol)
   Genes: WP_091189952.1 or WP_091196968.1

32. D-glycero-D-manno-heptose 1,7-bisphosphate phosphatase
   D-Glycero-D-manno-heptose 1,7-bisphosphate + H2O → D-Glycero-D-manno-heptose 1-phosphate + Phosphate  (cytosol)

33. D-glycero-D-manno-hepose 1-phosphate adenyltransferase, EC 2.7.7.70
   ATP + D-Glycero-D-manno-heptose 1-phosphate + H+ → ADP-D-glycero-D-manno-heptose + Diphosphate  (cytosol)
   Genes: WP_091189952.1 or WP_091196968.1

34. ADP-D-glycero-D-manno-heptose epimerase, EC 5.1.3.20
   ADP-D-glycero-D-manno-heptose → ADP-L-glycero-D-manno-heptose  (cytosol)
   Genes: WP_091191898.1

35. UDP-glucuronate C-4'' decarboxylase, EC 1.1.1.305
   NAD+ + UDP-D-glucuronate → CO2 + NADH + UDP-4-keto-pyranose  (cytosol)
   Genes: WP_091192550.1 or WP_091193062.1

36. UDP-4''-ketopentose:UDP-4-amino-4-deoxy-L-arabinose aminotransferase, EC 2.6.1.87
   L-Glutamate + UDP-4-keto-pyranose ⇌ 2-Oxoglutarate + Uridine 5''-diphospho-{beta}-4-deoxy-4-amino-L-arabinose  (cytosol)
   Genes: WP_091189855.1 or WP_091192640.1 or WP_091192699.1

37. UDP-L-Ara4N formyltransferase, EC 2.1.2.13
   10-Formyltetrahydrofolate + Uridine 5''-diphospho-{beta}-4-deoxy-4-amino-L-arabinose → H+ + 5,6,7,8-Tetrahydrofolate + Uridine 5''-diphospho-{beta}-4-deoxy-4-formamido-L-arabinose  (cytosol)
   Genes: WP_091192550.1 or WP_091192705.1

Subsystem: Lipopolysaccharide Biosynthesis / Recycling